LPS core biosynthesis in Candidatus Velamenicoccus archaeovorus

Class: Bacterial outer membrane biogenesis. Proteins placed by automatic annotation (unreviewed entries).

Member: lipid IVA 3-deoxy-D-manno-octulosonic acid transferase (EC 2.4.99.12). Genes: BU251_00985 (A0A410P2T0)
  lipid IVA (E. coli) + CMP-3-deoxy-beta-D-manno-octulosonate = alpha-Kdo-(2->6)-lipid IVA (E. coli) + CMP + H(+) [RHEA:28066]
